Pathway: Pinene, camphor and geraniol degradation - Aeromicrobium wangtongii
KEGG pathway awn00907
Organism: Aeromicrobium wangtongii (Prokaryotes > Bacteria > Actinomycetota > Aeromicrobium)
Projected from a reference pathway through KEGG orthologs, so not all of it need apply to this organism.
Class: Metabolism > Metabolism of terpenoids and polyketides

## Reactions
  3-Hydroxy-3-(4-methylpent-3-en-1-yl)glutaryl-CoA => 7-Methyl-3-oxo-6-octenoyl-CoA. 3-Hydroxy-3-(4-methylpent-3-en-1-yl)glutaryl-CoA <=> 7-Methyl-3-oxo-6-octenoyl-CoA + Acetate (R08090, EC 4.1.3.4). Catalysed by hydroxymethylglutaryl-CoA lyase: NQV15_00350, NQV15_11175, NQV15_12430.
  7-Methyl-3-oxo-6-octenoyl-CoA => 5-Methylhex-4-enoyl-CoA. 7-Methyl-3-oxo-6-octenoyl-CoA + CoA <=> 5-Methylhex-4-enoyl-CoA + Acetyl-CoA (R08091, EC 2.3.1.16). Catalysed by acetyl-CoA acyltransferase: NQV15_07745.
  (2E)-5-Methylhexa-2,4-dienoyl-CoA => 3-Hydroxy-5-methylhex-4-enoyl-CoA. (2E)-5-Methylhexa-2,4-dienoyl-CoA + H2O <=> 3-Hydroxy-5-methylhex-4-enoyl-CoA (R08093, EC 4.2.1.17). Catalysed by enoyl-CoA hydratase: NQV15_00260, NQV15_12965; 3-hydroxyacyl-CoA dehydrogenase / enoyl-CoA hydratase / 3-hydroxybutyryl-CoA epimerase: NQV15_17690.
  3-Hydroxy-5-methylhex-4-enoyl-CoA => 5-Methyl-3-oxo-4-hexenoyl-CoA. 3-Hydroxy-5-methylhex-4-enoyl-CoA + NAD+ <=> 5-Methyl-3-oxo-4-hexenoyl-CoA + NADH + H+ (R08094, EC 1.1.1.35). Catalysed by 3-hydroxyacyl-CoA dehydrogenase / enoyl-CoA hydratase / 3-hydroxybutyryl-CoA epimerase: NQV15_17690.
  5-Methyl-3-oxo-4-hexenoyl-CoA => 3-Methylcrotonyl-CoA. 5-Methyl-3-oxo-4-hexenoyl-CoA + CoA <=> 3-Methylcrotonyl-CoA + Acetyl-CoA (R08095, EC 2.3.1.16). Catalysed by acetyl-CoA acyltransferase: NQV15_07745.
  (+)-exo-5-Hydroxycamphor => (+)-Bornane-2,5-dione. (+)-exo-5-Hydroxycamphor + NAD+ <=> (+)-Bornane-2,5-dione + NADH + H+ (R10021, EC 1.1.1.327). Catalysed by 5-exo-hydroxycamphor dehydrogenase: NQV15_03935.
  cis-2-Methyl-5-isopropylhexa-2,5-dienoyl-CoA => 3-Hydroxy-2,6-dimethyl-5-methylene-heptanoyl-CoA. cis-2-Methyl-5-isopropylhexa-2,5-dienoyl-CoA + H2O <=> 3-Hydroxy-2,6-dimethyl-5-methylene-heptanoyl-CoA (R06411, EC 4.2.1.17). Catalysed by enoyl-CoA hydratase: NQV15_00260, NQV15_12965; 3-hydroxyacyl-CoA dehydrogenase / enoyl-CoA hydratase / 3-hydroxybutyryl-CoA epimerase: NQV15_17690.
  trans-2-Methyl-5-isopropylhexa-2,5-dienoyl-CoA => 3-Hydroxy-2,6-dimethyl-5-methylene-heptanoyl-CoA. trans-2-Methyl-5-isopropylhexa-2,5-dienoyl-CoA + H2O <=> 3-Hydroxy-2,6-dimethyl-5-methylene-heptanoyl-CoA (R06412, EC 4.2.1.17). Catalysed by enoyl-CoA hydratase: NQV15_00260, NQV15_12965; 3-hydroxyacyl-CoA dehydrogenase / enoyl-CoA hydratase / 3-hydroxybutyryl-CoA epimerase: NQV15_17690.
  (-)-3-exo-Hydroxycamphor => (-)-Bornane-2,5-dione. (-)-3-exo-Hydroxycamphor + NAD+ <=> (-)-Bornane-2,5-dione + NADH + H+ (R13093, EC 1.1.1.327). Catalysed by 5-exo-hydroxycamphor dehydrogenase: NQV15_03935.
